MapMan bin: Protein biosynthesis > ribosome biogenesis > large ribosomal subunit (LSU) > LSU proteome > component RPL27a
Species: Acer truncatum
Database: MapMan bin assignment (PLAZA 5.0)
Identifier: 17.1.2.1.28
Parent bin: Protein biosynthesis > ribosome biogenesis > large ribosomal subunit (LSU) > LSU proteome

Genes assigned to this bin (4):
Atru.chr11.2105, Atru.chr1.3716, Atru.chr6.2395, Atru.chr9.2559
